# Protein biosynthesis > translation elongation > eEF1 aminoacyl-tRNA binding factor activity > eEF1B eEF1A-GDP-recycling complex > component eEF1B-beta/-delta

Organism: Actinidia chinensis
Source: MapMan bin assignment (PLAZA 5.0)

Genes assigned to this bin (4):
- Actinidia08863
- Actinidia12282
- Actinidia22481
- Actinidia36799

Identifier: 17.5.1.2.1
Parent bin: Protein biosynthesis > translation elongation > eEF1 aminoacyl-tRNA binding factor activity > eEF1B eEF1A-GDP-recycling complex
